# RNA processing > organelle machinery > RNA modification > C-to-U RNA editing > PPR-type RNA editing factor activities > RNA editing factor (PPME)

Organism: Lupinus albus
Source: MapMan bin assignment (PLAZA 5.0)

Genes assigned to this bin (1):
- Lalb_Chr04g0260761

Identifier: 16.11.3.3.4.58
Parent bin: RNA processing > organelle machinery > RNA modification > C-to-U RNA editing > PPR-type RNA editing factor activities
